gene20912-v1.0-hybrid targets
Fragaria vesca, PlantRegMap

Method: promoter motif matches that lie in conserved elements or pass the FunTFBS conservation filter

Targets with a functional binding site (FunTFBS) (14):
gene01547-v1.0-hybrid, gene29704-v1.0-hybrid, gene17758-v1.0-hybrid, gene12517-v1.0-hybrid, gene10320-v1.0-hybrid, gene12741-v1.0-hybrid, gene14296-v1.0-hybrid, gene23929-v1.0-hybrid, gene21487-v1.0-hybrid, gene03484-v1.0-hybrid, gene08404-v1.0-hybrid, gene19595-v1.0-hybrid, gene10126-v1.0-hybrid, gene13246-v1.0-hybrid

Targets with a motif in a conserved element (135):
gene25220-v1.0-hybrid, gene22961-v1.0-hybrid, gene31345-v1.0-hybrid, gene09776-v1.0-hybrid, gene31061-v1.0-hybrid, gene29333-v1.0-hybrid, gene32392-v1.0-hybrid, gene29693-v1.0-hybrid, gene03883-v1.0-hybrid, gene11180-v1.0-hybrid, gene08962-v1.0-hybrid, gene03676-v1.0-hybrid, gene00728-v1.0-hybrid, gene02423-v1.0-hybrid, gene15179-v1.0-hybrid, gene13442-v1.0-hybrid, gene28433-v1.0-hybrid, gene27334-v1.0-hybrid, gene14662-v1.0-hybrid, gene24175-v1.0-hybrid, gene27300-v1.0-hybrid, gene10781-v1.0-hybrid, gene19623-v1.0-hybrid, gene03546-v1.0-hybrid, gene27486-v1.0-hybrid,
gene29734-v1.0-hybrid, gene10251-v1.0-hybrid, gene09953-v1.0-hybrid, gene31891-v1.0-hybrid, gene19115-v1.0-hybrid, gene29536-v1.0-hybrid, gene16871-v1.0-hybrid, gene01865-v1.0-hybrid, gene15180-v1.0-hybrid, gene17952-v1.0-hybrid, gene18415-v1.0-hybrid, gene30754-v1.0-hybrid, gene19322-v1.0-hybrid, gene13919-v1.0-hybrid, gene12119-v1.0-hybrid, gene30855-v1.0-hybrid, gene20461-v1.0-hybrid, gene29402-v1.0-hybrid, gene28551-v1.0-hybrid, gene25163-v1.0-hybrid, gene18445-v1.0-hybrid, gene01888-v1.0-hybrid, gene06920-v1.0-hybrid, gene05557-v1.0-hybrid, gene30320-v1.0-hybrid,
gene10875-v1.0-hybrid, gene26746-v1.0-hybrid, gene25269-v1.0-hybrid, gene13320-v1.0-hybrid, gene10579-v1.0-hybrid, gene09775-v1.0-hybrid, gene23476-v1.0-hybrid, gene02336-v1.0-hybrid, gene13185-v1.0-hybrid, gene19397-v1.0-hybrid, gene07940-v1.0-hybrid, gene21905-v1.0-hybrid, gene29302-v1.0-hybrid, gene25980-v1.0-hybrid, gene06450-v1.0-hybrid, gene19910-v1.0-hybrid, gene19934-v1.0-hybrid, gene20843-v1.0-hybrid, gene24925-v1.0-hybrid, gene20036-v1.0-hybrid, gene09762-v1.0-hybrid, gene06749-v1.0-hybrid, gene26038-v1.0-hybrid, gene13184-v1.0-hybrid, gene15213-v1.0-hybrid,
gene15283-v1.0-hybrid, gene12069-v1.0-hybrid, gene29037-v1.0-hybrid, gene26513-v1.0-hybrid, gene17205-v1.0-hybrid, gene10408-v1.0-hybrid, gene00994-v1.0-hybrid, gene31062-v1.0-hybrid, gene18841-v1.0-hybrid, gene17402-v1.0-hybrid, gene21611-v1.0-hybrid, gene00843-v1.0-hybrid, gene11133-v1.0-hybrid, gene10292-v1.0-hybrid, gene29716-v1.0-hybrid, gene28201-v1.0-hybrid, gene08925-v1.0-hybrid, gene30189-v1.0-hybrid, gene09801-v1.0-hybrid, gene08521-v1.0-hybrid, gene06321-v1.0-hybrid, gene19911-v1.0-hybrid, gene20462-v1.0-hybrid, gene22176-v1.0-hybrid, gene03655-v1.0-hybrid,
gene06430-v1.0-hybrid, gene27278-v1.0-hybrid, gene23477-v1.0-hybrid, gene26063-v1.0-hybrid, gene25651-v1.0-hybrid, gene14941-v1.0-hybrid, gene02337-v1.0-hybrid, gene17130-v1.0-hybrid, gene03717-v1.0-hybrid, gene25435-v1.0-hybrid, gene09054-v1.0-hybrid, gene23680-v1.0-hybrid, gene35214-v1.0-hybrid, gene22971-v1.0-hybrid, gene02058-v1.0-hybrid, gene07634-v1.0-hybrid, gene11418-v1.0-hybrid, gene32117-v1.0-hybrid, gene21746-v1.0-hybrid, gene13452-v1.0-hybrid, gene12967-v1.0-hybrid, gene00786-v1.0-hybrid, gene32084-v1.0-hybrid, gene20730-v1.0-hybrid, gene09359-v1.0-hybrid,
gene21929-v1.0-hybrid, gene14379-v1.0-hybrid, gene21906-v1.0-hybrid, gene13743-v1.0-hybrid, gene18414-v1.0-hybrid, gene12115-v1.0-hybrid, gene30977-v1.0-hybrid, gene09269-v1.0-hybrid, gene08522-v1.0-hybrid, gene27640-v1.0-hybrid
